Organism: Oryza sativa Japonica Group
Source: MapMan bin assignment (MapMan store resource 541)

Genes assigned to this bin (2):
- LOC4337228 (small RNA degrading nuclease 1)
- LOC9269093 (small RNA degrading nuclease 5)

MapMan bin: RNA processing > mRNA silencing > miRNA pathway > miRNA degradation > methylated miRNA exoribonuclease (SDN)
Identifier: 16.5.2.3.4
Parent bin: RNA processing > mRNA silencing > miRNA pathway > miRNA degradation
